# One carbon pool by folate - Schistosoma haematobium (urinary blood fluke)
KEGG pathway shx00670
Organism: Schistosoma haematobium (urinary blood fluke) (Eukaryotes > Animals > other Protostomes > Flatworms)
Derived from the reference map by orthology, which does not show that the pathway is active here.
Class: Metabolism > Metabolism of cofactors and vitamins

[Cysteine biosynthesis, homocysteine + serine => cysteine (module M00338, complete in this genome)]
1. L-Serine + L-Homocysteine => L-Cystathionine. L-Serine + L-Homocysteine <=> L-Cystathionine + H2O (R01290, EC 4.2.1.22). Catalysed by cystathionine beta-synthase: MS3_00010237.
2. L-Cystathionine => L-Cysteine. L-Cystathionine + H2O <=> L-Cysteine + Ammonia + 2-Oxobutanoate (R01001, EC 4.4.1.1). Catalysed by cystathionine gamma-lyase: MS3_00001714.

[Methionine degradation (module M00035, partly present)]
1. L-Methionine => S-Adenosyl-L-methionine. Orthophosphate + Diphosphate + S-Adenosyl-L-methionine <=> ATP + L-Methionine + H2O (R00177, EC 2.5.1.6). Catalysed by S-adenosylmethionine synthetase: MAT1A (MS3_00008801).
2. S-Adenosyl-L-methionine => S-Adenosyl-L-homocysteine. Reaction R04858. No gene is listed for this step.
3. S-Adenosyl-L-homocysteine => L-Homocysteine. S-Adenosyl-L-homocysteine + H2O <=> Adenosine + L-Homocysteine (R00192, EC 3.13.2.1). Catalysed by adenosylhomocysteinase: MS3_00002834, AHCYL1 (MS3_00005191).
4. L-Serine + L-Homocysteine => L-Cystathionine. Reaction R01290 (MS3_00010237), as in step 1 of module M00338.

[Further reactions]
  Tetrahydrofolate <=> 5,10-Methylenetetrahydrofolate. 5,10-Methylenetetrahydrofolate + Glycine + H2O <=> Tetrahydrofolate + L-Serine (R00945, EC 2.1.2.1). Catalysed by glycine hydroxymethyltransferase: SHMT2_1 (MS3_00001692).
  Choline => Betaine aldehyde. Choline + Acceptor <=> Betaine aldehyde + Reduced acceptor (R01025, EC 1.1.99.1). Catalysed by choline dehydrogenase: MS3_00003572.
  Dihydrofolate <=> Tetrahydrofolate. Tetrahydrofolate + NAD+ <=> Dihydrofolate + NADH + H+ (R00936, EC 1.5.1.3). Catalysed by dihydrofolate reductase: MS3_00007507.
  Dihydrofolate <=> Tetrahydrofolate. Tetrahydrofolate + NADP+ <=> Dihydrofolate + NADPH + H+ (R00939, EC 1.5.1.3). Catalysed by dihydrofolate reductase: MS3_00007507.
  Folate => Tetrahydrofolate. Tetrahydrofolate + 2 NAD+ <=> Folate + 2 NADH + 2 H+ (R00937, EC 1.5.1.3). Catalysed by dihydrofolate reductase: MS3_00007507.
  Folate => Tetrahydrofolate. Tetrahydrofolate + 2 NADP+ <=> Folate + 2 NADPH + 2 H+ (R00940, EC 1.5.1.3). Catalysed by dihydrofolate reductase: MS3_00007507.
  Folate <=> Dihydrofolate. Dihydrofolate + NAD+ <=> Folate + NADH + H+ (R02235, EC 1.5.1.3). Catalysed by dihydrofolate reductase: MS3_00007507.
  Folate <=> Dihydrofolate. Dihydrofolate + NADP+ <=> Folate + NADPH + H+ (R02236, EC 1.5.1.3). Catalysed by dihydrofolate reductase: MS3_00007507.

[Other genes on the map]
  MS3_00003368: hypothetical protein [K00281; EC 1.4.4.2]
  MS3_00006363: hypothetical protein [K00382; EC 1.8.1.4]

[Modules complete in this genome]
  Cysteine biosynthesis, homocysteine + serine => cysteine (M00338)
